A KEGG organism pathway
Organism: Adhaeretor mobilis (Prokaryotes > Bacteria > Planctomycetota > Adhaeretor)
Genes are placed on KEGG's reference pathway by orthology. The organism may not use every step.

[Reactions]
dTDP-glucose => dTDP-4-oxo-6-deoxy-D-glucose. dTDP-glucose <=> dTDP-4-oxo-6-deoxy-D-glucose + H2O (R06513, EC 4.2.1.46). Catalysed by dTDP-glucose 4,6-dehydratase: rfbB (HG15A2_04120).
dTDP-4-dehydro-beta-L-rhamnose => dTDP-L-rhamnose. dTDP-L-rhamnose + NADP+ <=> dTDP-4-dehydro-beta-L-rhamnose + NADPH + H+ (R02777, EC 1.1.1.133). Catalysed by dTDP-4-dehydrorhamnose reductase: rmlD (HG15A2_11800).

Name of this pathway: Polyketide sugar unit biosynthesis - Adhaeretor mobilis
KEGG pathway amob00523
Class: Metabolism > Metabolism of terpenoids and polyketides
